A KEGG organism pathway
Organism: Dysgonomonas sp. HDW5A (Prokaryotes > Bacteria > Bacteroidota > Dysgonomonas)
The steps and any description are KEGG's general ones. This genome's genes are matched to them by orthology.

Reaction sequence 1:
Step 1: D-Glucose 1-phosphate => dTDP-glucose. dTTP + D-Glucose 1-phosphate <=> Diphosphate + dTDP-glucose (R02328, EC 2.7.7.24). Catalysed by glucose-1-phosphate thymidylyltransferase: rfbA (G7050_16270).
Step 2: dTDP-glucose => dTDP-4-oxo-6-deoxy-D-glucose. dTDP-glucose <=> dTDP-4-oxo-6-deoxy-D-glucose + H2O (R06513, EC 4.2.1.46). Catalysed by dTDP-glucose 4,6-dehydratase: rfbB (G7050_16205).
Step 3: dTDP-4-oxo-6-deoxy-D-glucose <=> dTDP-4-dehydro-beta-L-rhamnose (R06514, EC 5.1.3.13). Catalysed by dTDP-4-dehydrorhamnose 3,5-epimerase: rfbC (G7050_16275).
Step 4: dTDP-4-dehydro-beta-L-rhamnose => dTDP-L-rhamnose. dTDP-L-rhamnose + NADP+ <=> dTDP-4-dehydro-beta-L-rhamnose + NADPH + H+ (R02777, EC 1.1.1.133). Catalysed by dTDP-4-dehydrorhamnose reductase: rfbD (G7050_03705).

Further reactions:
- D-Glucose 1-phosphate <=> D-Glucose 6-phosphate (R08639, EC 5.4.2.2). Catalysed by phosphoglucomutase: G7050_15250.
- D-Glucose 6-phosphate <=> 1D-myo-Inositol 3-phosphate (R07324, EC 5.5.1.4). Catalysed by myo-inositol-1-phosphate synthase: G7050_02880.
- D-Glucose => D-Glucose 6-phosphate. ATP + D-Glucose <=> ADP + D-Glucose 6-phosphate (R00299, EC 2.7.1.1, 2.7.1.2). Catalysed by hexokinase: G7050_04690; glucokinase: G7050_15555, G7050_10175, G7050_00970, G7050_14400.

Name of this pathway: Streptomycin biosynthesis - Dysgonomonas sp. HDW5A
KEGG pathway dys00521
Class: Metabolism > Biosynthesis of other secondary metabolites

Streptomycin is an aminocyclitol-aminoglycoside antibiotic produced by Streptomyces griseus. Streptomycin consists of aminocyclitol (streptidine), 6-deoxyhexose (streptose), and N-methyl-L-glucosamine moieties, which are formed by independent biosynthetic pathways. All of the moieties are derived from D-glucose. The streptidine moiety is synthesized via myo-inositol, which is then oxidized at C-1 and transaminated to give scyllo-inosamine. After phosphorylation, the compound is transamidinated by arginine. The same procedure is repeated at the C-3 position. The streptose moiety is made from D-glucose via a dTDP-glucose pathway. The exact biosynthetic route for the N-methyl-L-glucosamine moiety is unknown, though the biosynthetic gene cluster have been proposed.

Modules complete in this genome:
- dTDP-L-Rha biosynthesis, Glc-1P => dTDP-L-Rha (M00793)
